Amino sugar and nucleotide sugar metabolism in Candidatus Riesia pediculicola USDA
Subsystem of KBase model GCF_000093065.1, a genome-scale metabolic model of Candidatus Riesia pediculicola USDA. It holds 5 reactions and 4 genes.
The model file names no subsystems; reactions are grouped by the subsystem or pathway that their identifiers have in BiGG, VMH, KEGG or MetaCyc, so a group may be only a fragment of its pathway.

1. UDP-N-acetylmuramate:NADP+ oxidoreductase, EC 1.1.1.158, 1.3.1.98
   NADP + UDP-MurNAc <=> NADPH + H+ + UDP-N-acetylglucosamine enolpyruvate  (cytosol)
   Genes: RIEPE_RS01795
   KEGG R03192

2. Phosphoenolpyruvate:UDP-N-acetyl-D-glucosamine 1-carboxyvinyl-transferase, EC 2.5.1.7
   UDP-N-acetylglucosamine + Phosphoenolpyruvate <=> Phosphate + UDP-N-acetylglucosamine enolpyruvate  (cytosol)
   Genes: RIEPE_RS00100
   KEGG R00660

3. Acetyl-CoA:D-glucosamine-1-phosphate N-acetyltransferase, EC 2.3.1.157
   Acetyl-CoA + D-Glucosamine1-phosphate => CoA + H+ + N-Acetyl-D-glucosamine1-phosphate  (cytosol)
   Genes: RIEPE_RS00445
   KEGG R05332

4. UTP:N-acetyl-alpha-D-glucosamine-1-phosphate uridylyltransferase, EC 2.7.7.23
   UTP + N-Acetyl-D-glucosamine1-phosphate <=> PPi + UDP-N-acetylglucosamine  (cytosol)
   Genes: RIEPE_RS00445
   KEGG R00416

5. D-Glucosamine 1-phosphate 1,6-phosphomutase, EC 5.4.2.10
   D-Glucosamine1-phosphate <=> D-Glucosamine phosphate  (cytosol)
   Genes: RIEPE_RS01170
   KEGG R02060

Genes: RIEPE_RS01795, RIEPE_RS00100, RIEPE_RS00445, RIEPE_RS01170